MapMan bin: Cell cycle organisation > DNA replication > telomere replication > telomere integrity maintenance complex > component CTC1
Species: Glycine max
Database: MapMan bin assignment (PLAZA 5.0)
Identifier: 13.2.5.2.3
Parent bin: Cell cycle organisation > DNA replication > telomere replication > telomere integrity maintenance complex

Genes assigned to this bin (1):
- LOC100816348 (CST complex subunit CTC1)
